Threonine and Lysine Metabolism in Phycicoccus cremeus CGMCC 1 6963
Subsystem of EMBL GEMs Phycicoccus cremeus CGMCC 1 6963, a genome-scale metabolic model of Phycicoccus cremeus CGMCC 1 6963. It holds 13 reactions and 22 genes.
The model file names no subsystems; reactions are grouped by the subsystem or pathway that their identifiers have in BiGG, VMH, KEGG or MetaCyc, so a group may be only a fragment of its pathway.

reaction | equation | compartment | EC | gene rule | PMID
ASPK: Aspartate kinase | L-Aspartate + ATP <-> 4-Phospho-L-aspartate + ADP | cytosol | 2.7.2.4 | WP_091759554.1 | -
ASAD: Aspartate-semialdehyde dehydrogenase | L-Aspartate 4-semialdehyde + NADP+ + Phosphate <-> 4-Phospho-L-aspartate + H+ + NADPH | cytosol | 1.2.1.11 | WP_091757998.1 or WP_091760070.1 | -
ATHRDHr: L-allo-threonine dehydrogenase | L-Allo-threonine + NADP+ <-> L-2-Amino-3-oxobutanoate + H+ + NADPH | cytosol | 1.1.1.381 | WP_091761628.1 | -
HSDy: Homoserine dehydrogenase (NADPH) | L-Homoserine + NADP+ <-> L-Aspartate 4-semialdehyde + H+ + NADPH | cytosol | 1.1.1.3 | WP_091755795.1 | -
DHDPS: Dihydrodipicolinate synthase | L-Aspartate 4-semialdehyde + Pyruvate -> 2,3-Dihydrodipicolinate + H+ + 2 H2O | cytosol | - | WP_091757929.1 or WP_091759260.1 or WP_091762474.1 | -
DHDPRy: Dihydrodipicolinate reductase (NADPH) | 2,3-Dihydrodipicolinate + H+ + NADPH -> NADP+ + 2,3,4,5-Tetrahydrodipicolinate | cytosol | 1.3.1.26 | WP_091757906.1 | -
THDPS: Tetrahydrodipicolinate succinylase | H2O + Succinyl-CoA + 2,3,4,5-Tetrahydrodipicolinate -> CoA + N-Succinyl-2-L-amino-6-oxoheptanedioate | cytosol | 2.3.1.117 | WP_091756558.1 or WP_091761193.1 | -
SDPTA: Succinyldiaminopimelate transaminase | 2-Oxoglutarate + N-Succinyl-LL-2,6-diaminoheptanedioate <-> L-Glutamate + N-Succinyl-2-L-amino-6-oxoheptanedioate | cytosol | 2.6.1.17 | WP_091755568.1 or WP_091756151.1 or WP_091758140.1 | -
HSK: Homoserine kinase | ATP + L-Homoserine -> ADP + H+ + O-Phospho-L-homoserine | cytosol | 2.7.1.39 | WP_091755791.1 | -
THRS: Threonine synthase | H2O + O-Phospho-L-homoserine -> Phosphate + L-Threonine | cytosol | 4.2.3.1 | WP_091755793.1 | -
SDPDS: Succinyl-diaminopimelate desuccinylase | H2O + N-Succinyl-LL-2,6-diaminoheptanedioate -> LL-2,6-Diaminoheptanedioate + Succinate | cytosol | 3.5.1.18 | WP_091756145.1 or WP_091760243.1 or WP_091762470.1 or WP_091763059.1 | -
DAPE: Diaminopimelate epimerase | LL-2,6-Diaminoheptanedioate <-> Meso-2,6-Diaminoheptanedioate | cytosol | 5.1.1.7 | WP_091757969.1 | -
DAPDC: Diaminopimelate decarboxylase | Meso-2,6-Diaminoheptanedioate + H+ -> CO2 + L-Lysine | cytosol | 4.1.1.20 | WP_091755802.1 | -

Genes: WP_091757998.1, WP_091760070.1, WP_091759554.1, WP_091761628.1, WP_091755802.1, WP_091757969.1, WP_091757906.1, WP_091757929.1, WP_091759260.1, WP_091762474.1, WP_091755795.1, WP_091755791.1, WP_091756145.1, WP_091760243.1, WP_091762470.1, WP_091763059.1, WP_091755568.1, WP_091756151.1, WP_091758140.1, WP_091756558.1, WP_091761193.1, WP_091755793.1